# Alanine, aspartate and glutamate metabolism - Riemerella anatipestifer ATCC 11845 = DSM 15868
KEGG pathway rai00250
Organism: Riemerella anatipestifer ATCC 11845 = DSM 15868 (Prokaryotes > Bacteria > Bacteroidota > Riemerella)
The steps and any description are KEGG's general ones. This genome's genes are matched to them by orthology.
Class: Metabolism > Amino acid metabolism

Reactions:
* Succinate semialdehyde => Succinate. Succinate semialdehyde + NAD+ + H2O <=> Succinate + NADH + H+ (R00713, EC 1.2.1.16). Catalysed by succinate-semialdehyde dehydrogenase / glutarate-semialdehyde dehydrogenase: RA0C_1239.
* Succinate semialdehyde => Succinate. Succinate semialdehyde + NADP+ + H2O <=> Succinate + NADPH + H+ (R00714, EC 1.2.1.16, 1.2.1.79). Catalysed by succinate-semialdehyde dehydrogenase / glutarate-semialdehyde dehydrogenase: RA0C_1239.
* L-Glutamate <=> Ammonia + 2-Oxoglutarate. L-Glutamate + NADP+ + H2O <=> 2-Oxoglutarate + Ammonia + NADPH + H+ (R00248, EC 1.4.1.4). Catalysed by glutamate dehydrogenase (NADP+): RA0C_1072.
* L-Glutamate => L-Glutamine. ATP + L-Glutamate + Ammonia <=> ADP + Orthophosphate + L-Glutamine (R00253, EC 6.3.1.2). Catalysed by glutamine synthetase: RA0C_1546.
* L-Glutamine => Ammonia + L-Glutamate. L-Glutamine + H2O <=> L-Glutamate + Ammonia (R00256, EC 6.3.5.5). Catalysed by carbamoyl-phosphate synthase small subunit: RA0C_0667.
* L-Glutamine => Carbamoyl phosphate. 2 ATP + L-Glutamine + HCO3- + H2O <=> 2 ADP + Orthophosphate + L-Glutamate + Carbamoyl phosphate (R00575, EC 6.3.5.5). Catalysed by carbamoyl-phosphate synthase small subunit: RA0C_0667.
* 2-Oxoglutaramate => 2-Oxoglutarate. 2-Oxoglutaramate + H2O <=> 2-Oxoglutarate + Ammonia (R00269, EC 3.5.1.3). Catalysed by omega-amidase: RA0C_1520.
* L-Glutamine => D-Glucosamine 6-phosphate. L-Glutamine + D-Fructose 6-phosphate <=> L-Glutamate + D-Glucosamine 6-phosphate (R00768, EC 2.6.1.16). Catalysed by glutamine---fructose-6-phosphate transaminase (isomerizing): RA0C_1938.
* L-Glutamine => 5-Phosphoribosylamine. 5-Phosphoribosylamine + Diphosphate + L-Glutamate <=> L-Glutamine + 5-Phospho-alpha-D-ribose 1-diphosphate + H2O (R01072, EC 2.4.2.14). Catalysed by amidophosphoribosyltransferase: RA0C_0458.
* (S)-1-Pyrroline-5-carboxylate <=> L-Glutamate. (S)-1-Pyrroline-5-carboxylate + NAD+ + 2 H2O <=> L-Glutamate + NADH + H+ (R00707, EC 1.2.1.88). Catalysed by 1-pyrroline-5-carboxylate dehydrogenase: RA0C_0932.
* (S)-1-Pyrroline-5-carboxylate <=> L-Glutamate. (S)-1-Pyrroline-5-carboxylate + NADP+ + 2 H2O <=> L-Glutamate + NADPH + H+ (R00708, EC 1.2.1.88). Catalysed by 1-pyrroline-5-carboxylate dehydrogenase: RA0C_0932.
* Pyruvate => L-Alanine. L-Alanine + NAD+ + H2O <=> Pyruvate + Ammonia + NADH + H+ (R00396, EC 1.4.1.1). Catalysed by alanine dehydrogenase: RA0C_0078.
* 2-Oxosuccinamate => Oxaloacetate. 2-Oxosuccinamate + H2O <=> Oxaloacetate + Ammonia (R00348, EC 3.5.1.3). Catalysed by omega-amidase: RA0C_1520.
* L-Aspartate <=> Oxaloacetate. L-Aspartate + 2-Oxoglutarate <=> Oxaloacetate + L-Glutamate (R00355, EC 2.6.1.1). Catalysed by aspartate aminotransferase: RA0C_0315, RA0C_0918, RA0C_1393.
* L-Asparagine => L-Aspartate. L-Asparagine + H2O <=> L-Aspartate + Ammonia (R00485, EC 3.5.1.1). Catalysed by L-asparaginase: RA0C_0669.
* L-Aspartate <=> L-Asparagine. ATP + L-Aspartate + L-Glutamine + H2O <=> AMP + Diphosphate + L-Asparagine + L-Glutamate (R00578, EC 6.3.5.4). Catalysed by asparagine synthase (glutamine-hydrolysing): RA0C_0401, RA0C_0986.
* L-Aspartate => N6-(1,2-Dicarboxyethyl)-AMP. GTP + IMP + L-Aspartate <=> GDP + Orthophosphate + N6-(1,2-Dicarboxyethyl)-AMP (R01135, EC 6.3.4.4). Catalysed by adenylosuccinate synthase: RA0C_0463.
* N6-(1,2-Dicarboxyethyl)-AMP => Fumarate. N6-(1,2-Dicarboxyethyl)-AMP <=> Fumarate + AMP (R01083, EC 4.3.2.2). Catalysed by adenylosuccinate lyase: RA0C_0608.
* L-Aspartate => N-Carbamoyl-L-aspartate. Carbamoyl phosphate + L-Aspartate <=> Orthophosphate + N-Carbamoyl-L-aspartate (R01397, EC 2.1.3.2). Catalysed by aspartate carbamoyltransferase catalytic subunit: RA0C_0668.
